A KEGG organism pathway
Organism: Chlamydotis macqueenii (Macqueen's bustard) (Eukaryotes > Animals > Birds > other Neoaves)
Genes are placed on KEGG's reference pathway by orthology. The organism may not use every step.

Reaction sequence 1:
Step 1: alpha-D-Galactose => alpha-D-Galactose 1-phosphate. ATP + alpha-D-Galactose <=> ADP + alpha-D-Galactose 1-phosphate (R01092, EC 2.7.1.6). Catalysed by galactokinase: GALK1 (104479482).
Step 2: alpha-D-Galactose 1-phosphate <=> UDP-alpha-D-galactose. UDP-glucose + alpha-D-Galactose 1-phosphate <=> D-Glucose 1-phosphate + UDP-alpha-D-galactose (R00955, EC 2.7.7.12). Catalysed by UDPglucose--hexose-1-phosphate uridylyltransferase: GALT (104478336).

Further reactions:
- D-Galactose <=> alpha-D-Galactose (R10619, EC 5.1.3.3). Catalysed by aldose 1-epimerase: GALM (104478433).
- D-Galactose <=> Galactitol. D-Galactose + NADH + H+ <=> Galactitol + NAD+ (R01093, EC 1.1.1.21). Catalysed by aldehyde reductase: 104473151, 104473174, 104474650, AKR1B1 (104475825), 104477485.
- D-Tagatose 6-phosphate <=> D-Tagatose 1,6-bisphosphate. D-Tagatose 6-phosphate + ATP <=> D-Tagatose 1,6-bisphosphate + ADP (R03236, EC 2.7.1.11). Catalysed by 6-phosphofructokinase 1: PFKP (104483778), PFKL (104486877).
- D-Tagatose 6-phosphate <=> D-Tagatose 1,6-bisphosphate. CTP + D-Tagatose 6-phosphate <=> CDP + D-Tagatose 1,6-bisphosphate (R03237, EC 2.7.1.11). Catalysed by 6-phosphofructokinase 1: PFKP, PFKL.
- D-Tagatose 6-phosphate <=> D-Tagatose 1,6-bisphosphate. UTP + D-Tagatose 6-phosphate <=> UDP + D-Tagatose 1,6-bisphosphate (R03238, EC 2.7.1.11). Catalysed by 6-phosphofructokinase 1: PFKP, PFKL.
- D-Tagatose 6-phosphate <=> D-Tagatose 1,6-bisphosphate. ITP + D-Tagatose 6-phosphate <=> IDP + D-Tagatose 1,6-bisphosphate (R03239, EC 2.7.1.11). Catalysed by 6-phosphofructokinase 1: PFKP, PFKL.
- D-Galactose <=> Galactitol. D-Galactose + NADPH + H+ <=> Galactitol + NADP+ (R01095, EC 1.1.1.21). Catalysed by aldehyde reductase: 104473151, 104473174, 104474650, AKR1B1, 104477485.
- UDP-alpha-D-galactose => Lactose. UDP-alpha-D-galactose + D-Glucose <=> UDP + Lactose (R00503, EC 2.4.1.22). Catalysed by beta-1,4-galactosyltransferase 1: B4GALT1 (104477194); beta-1,4-galactosyltransferase 2: B4GALT2 (104479428).
- Lactose => alpha-D-Glucose + D-Galactose. Lactose + H2O <=> alpha-D-Glucose + D-Galactose (R01678, EC 3.2.1.108, 3.2.1.23). Catalysed by lactase-phlorizin hydrolase: LCT (104479709); beta-galactosidase: GLB1 (104484646).
- alpha-D-Glucose <=> alpha-D-Glucose 6-phosphate. ATP + alpha-D-Glucose <=> ADP + alpha-D-Glucose 6-phosphate (R01786, EC 2.7.1.1). Catalysed by hexokinase: HK1 (104474054), HKDC1 (104478710).
- alpha-D-Glucose 6-phosphate <=> alpha-D-Glucose. alpha-D-Glucose 6-phosphate + H2O <=> alpha-D-Glucose + Orthophosphate (R01788, EC 3.1.3.9). Catalysed by glucose-6-phosphatase: G6PC2 (104487644).
- Sucrose => D-Glucose + D-Fructose. Sucrose + H2O <=> D-Fructose + D-Glucose (R00801, EC 3.2.1.20). Catalysed by alpha-glucosidase: 104484122; lysosomal alpha-glucosidase: 104475925; neutral alpha-glucosidase C: GANC (104482861).
- D-Glucose 1-phosphate <=> UDP-glucose. UTP + D-Glucose 1-phosphate <=> Diphosphate + UDP-glucose (R00289, EC 2.7.7.9). Catalysed by UTP--glucose-1-phosphate uridylyltransferase: UGP2 (104474562).
- D-Glucose 1-phosphate <=> alpha-D-Glucose 6-phosphate (R00959, EC 5.4.2.2). Catalysed by phosphoglucomutase: PGM1 (104474176); phosphoglucomutase / phosphopentomutase: PGM2 (104475934).

Compounds on the reference map, across all species:
UDP-glucose; D-Glucose; UDP-alpha-D-galactose; D-Fructose 6-phosphate; Sucrose; D-Fructose; D-Glucose 1-phosphate; Glycerone phosphate; Glycerol; D-Glyceraldehyde 3-phosphate; D-Galactose; myo-Inositol; D-Mannose; Lactose; alpha-D-Glucose; alpha-D-Galactose 1-phosphate; Raffinose; D-Glyceraldehyde; alpha-D-Glucose 6-phosphate; D-Sorbitol; D-Tagatose; D-Galactonate; alpha-D-Galactose; D-Tagatose 6-phosphate; D-Galactose 6-phosphate; N-Acetyl-D-galactosamine; 2-Dehydro-3-deoxy-D-galactonate; alpha-D-Galactosyl-(1->3)-1D-myo-inositol; 2-Dehydro-3-deoxy-6-phospho-D-galactonate; Stachyose; Galactitol; D-Galactosamine; D-Galactono-1,5-lactone; D-Galactono-1,4-lactone; UDP-alpha-D-galactofuranose; D-Tagatose 1,6-bisphosphate; Lactose 6'-phosphate; Melibiitol; Epimelibiose; 3-beta-D-Galactosyl-sn-glycerol; Melibiose; D-Gal alpha 1->6D-Gal alpha 1->6D-Glucose; Galactan; Galactitol 1-phosphate; N-Acetyl-D-galactosamine 6-phosphate; D-Galactosamine 6-phosphate

This pathway is Galactose metabolism - Chlamydotis macqueenii (Macqueen's bustard).
KEGG pathway cmac00052
Class: Metabolism > Carbohydrate metabolism

Modules complete in this genome:
- UDP-Gal biosynthesis, Gal => UDP-Gal (M00554)

Related pathways:
- Glycolysis / Gluconeogenesis; Pentose phosphate pathway; Pentose and glucuronate interconversions; Fructose and mannose metabolism; Amino sugar and nucleotide sugar metabolism
